A KEGG organism pathway
Organism: Mycoplasmopsis citelli (Prokaryotes > Bacteria > Mycoplasmatota > Mycoplasmopsis)
Derived from the reference map by orthology, which does not show that the pathway is active here.
Only part of this genome's gene assignments is listed here.

Reaction sequence 1:
(1) Pyruvate + Thiamin diphosphate => 2-(alpha-Hydroxyethyl)thiamine diphosphate. Pyruvate + Thiamin diphosphate <=> 2-(alpha-Hydroxyethyl)thiamine diphosphate + CO2 (R00014, EC 1.2.4.1). Catalysed by pyruvate dehydrogenase E1 component subunit alpha: pdhA (NCTC10181_00161); pyruvate dehydrogenase E1 component subunit beta: pdhB (NCTC10181_00160).
(2) 2-(alpha-Hydroxyethyl)thiamine diphosphate + Enzyme N6-(lipoyl)lysine <=> [Dihydrolipoyllysine-residue acetyltransferase] S-acetyldihydrolipoyllysine + Thiamin diphosphate (R03270, EC 1.2.4.1). Catalysed by pyruvate dehydrogenase E1 component subunit alpha: pdhA; pyruvate dehydrogenase E1 component subunit beta: pdhB.
(3) [Dihydrolipoyllysine-residue acetyltransferase] S-acetyldihydrolipoyllysine <=> Acetyl-CoA + Enzyme N6-(dihydrolipoyl)lysine. Acetyl-CoA + Enzyme N6-(dihydrolipoyl)lysine <=> CoA + [Dihydrolipoyllysine-residue acetyltransferase] S-acetyldihydrolipoyllysine (R02569, EC 2.3.1.12). Catalysed by pyruvate dehydrogenase E2 component (dihydrolipoyllysine-residue acetyltransferase): pdhC_2 (NCTC10181_00159).
- Alternative to steps 1-3: Pyruvate => Acetyl-CoA. Pyruvate + CoA + NAD+ <=> Acetyl-CoA + CO2 + NADH + H+ (R00209, EC 1.2.1.104). Catalysed by pyruvate dehydrogenase E1 component subunit alpha: pdhA; pyruvate dehydrogenase E1 component subunit beta: pdhB; dihydrolipoyl dehydrogenase: pdhC_1 (NCTC10181_00158); pyruvate dehydrogenase E2 component (dihydrolipoyllysine-residue acetyltransferase): pdhC_2.
(4) Enzyme N6-(dihydrolipoyl)lysine <=> Enzyme N6-(lipoyl)lysine. Enzyme N6-(dihydrolipoyl)lysine + NAD+ <=> Enzyme N6-(lipoyl)lysine + NADH + H+ (R07618, EC 1.8.1.4). Catalysed by dihydrolipoyl dehydrogenase: pdhC_1.

Name of this pathway: Citrate cycle (TCA cycle) - Mycoplasmopsis citelli
KEGG pathway mcit00020
Class: Metabolism > Carbohydrate metabolism

Modules complete in this genome:
- Pyruvate oxidation, pyruvate => acetyl-CoA (M00307)
